Poly-(R)-3-hydroxybutanoate biosynthesis in Candidatus Nitrosomarinus catalinensis

Class: Biopolymer metabolism. Proteins placed by automatic annotation (unreviewed entries).

Other members. Genes: NMSP_0560 (A0A2Z2HJ74), NMSP_0561 (A0A2Z2HJ80)
